Oxidoreductases: acting on other nitrogenous compounds as donors (EC 1.7) in the metabolic network rhea_NEIG1 of Neisseria gonorrhoeae (strain ATCC 700825 / FA 1090)

- preQ1 synthase: 7-aminomethyl-7-carbaguanine + 2 NADP(+) <=> 2 NADPH + 3 H(+) + 7-cyano-7-carbaguanine [generic compartment 1]. Genes: NGO1684. EC 1.7.1.13
